Organism: Cucumis sativus L.
Source: MapMan bin assignment (PLAZA 5.0)

Genes assigned to this bin (1):
- CsaV3_3G011610

MapMan bin: Cell cycle organisation > organellar DNA replication > genome stability maintenance > regulatory factor (MSH1)
Identifier: 13.5.8.5
Parent bin: Cell cycle organisation > organellar DNA replication > genome stability maintenance
